mevalonate pathway I in Hapterophycus canaliculatus
Subsystem of phaeogem Hapterophycus canaliculatus MALE, a genome-scale metabolic model of Hapterophycus canaliculatus. It holds 7 reactions and 69 genes.

- 2 NADP+ + CoA + (R)-mevalonate <=> 2 H+ + 2 NADPH + (S)-3-hydroxy-3-methylglutaryl-CoA in the cytosol. (R)-Mevalonate:NADP+ oxidoreductase (CoA acylating), encoded by (H_canaliculatus_M_contigs834_1_1 and H_canaliculatus_M_contigs59373_1_1 and H_canaliculatus_M_contigs57951_1_1 and H_canaliculatus_M_contigs7221_1_1) or (H_canaliculatus_M_contigs6711_1_2) or (H_canaliculatus_M_contigs59347_1_1 and H_canaliculatus_M_contigs60123_1_1 and H_canaliculatus_M_contigs27975_1_1) or (H_canaliculatus_M_contigs45123_1_1) or (H_canaliculatus_M_contigs64583_1_1 and H_canaliculatus_M_contigs52485_1_1) or (H_canaliculatus_M_contigs34695_2_1 and H_canaliculatus_M_contigs74829_1_1 and H_canaliculatus_M_contigs9638_1_1 and H_canaliculatus_M_contigs35791_1_1 and H_canaliculatus_M_contigs42639_1_1 and H_canaliculatus_M_contigs44173_1_1) or (H_canaliculatus_M_contigs6218_1_1 and H_canaliculatus_M_contigs23272_1_1 and H_canaliculatus_M_contigs26442_1_1) or (H_canaliculatus_M_contigs34695_2_1 and H_canaliculatus_M_contigs9638_1_1 and H_canaliculatus_M_contigs35791_1_1 and H_canaliculatus_M_contigs74829_1_1 and H_canaliculatus_M_contigs42639_1_1 and H_canaliculatus_M_contigs44173_1_1 and H_canaliculatus_M_contigs45123_1_1) or (H_canaliculatus_M_contigs8551_1_1 and H_canaliculatus_M_contigs65806_1_1 and H_canaliculatus_M_contigs59347_1_1 and H_canaliculatus_M_contigs51764_1_1 and H_canaliculatus_M_contigs60123_1_1 and H_canaliculatus_M_contigs14532_1_1 and H_canaliculatus_M_contigs21476_1_1 and H_canaliculatus_M_contigs27975_1_1) or (H_canaliculatus_M_contigs34695_2_1 and H_canaliculatus_M_contigs9638_1_1 and H_canaliculatus_M_contigs35791_1_1) or (H_canaliculatus_M_contigs13068_1_1) or (H_canaliculatus_M_contigs62532_1_1 and H_canaliculatus_M_contigs49261_1_1) or (H_canaliculatus_M_contigs62532_1_1 and H_canaliculatus_M_contigs23272_1_1 and H_canaliculatus_M_contigs49261_1_1 and H_canaliculatus_M_contigs6218_1_1 and H_canaliculatus_M_contigs26442_1_1 and H_canaliculatus_M_contigs1526_1_1) or (H_canaliculatus_M_contigs59347_1_1 and H_canaliculatus_M_contigs51764_1_1 and H_canaliculatus_M_contigs60123_1_1 and H_canaliculatus_M_contigs27975_1_1).
- acetoacetyl-CoA + H2O + acetyl-CoA <=> H+ + CoA + (S)-3-hydroxy-3-methylglutaryl-CoA in the cytosol. (S)-3-Hydroxy-3-methylglutaryl-CoA acetoacetyl-CoA-lyase, encoded by (H_canaliculatus_M_contigs61244_1_1) or (H_canaliculatus_M_contigs28414_1_1) or (H_canaliculatus_M_contigs5313_1_1) or (H_canaliculatus_M_contigs5441_1_1) or (H_canaliculatus_M_contigs31952_1_1) or (H_canaliculatus_M_contigs26838_1_1) or (H_canaliculatus_M_contigs31952_1_1 and H_canaliculatus_M_contigs28414_1_1) or (H_canaliculatus_M_contigs31952_1_1 and H_canaliculatus_M_contigs5441_1_1 and H_canaliculatus_M_contigs28414_1_1 and H_canaliculatus_M_contigs61244_1_1).
- 2 acetyl-CoA <=> acetoacetyl-CoA + CoA in the cytosol. Acetyl-CoA:acetyl-CoA C-acetyltransferase, encoded by (H_canaliculatus_M_contigs3756_2_1) or (H_canaliculatus_M_contigs28832_1_2) or (H_canaliculatus_M_contigs64978_1_1 and H_canaliculatus_M_contigs7814_1_1 and H_canaliculatus_M_contigs7814_2_1) or (H_canaliculatus_M_contigs8212_2_1) or (H_canaliculatus_M_contigs1365_1_1) or (H_canaliculatus_M_contigs476_2_1) or (H_canaliculatus_M_contigs64978_1_1 and H_canaliculatus_M_contigs7814_1_1 and H_canaliculatus_M_contigs7814_2_1 and H_canaliculatus_M_contigs46421_1_1 and H_canaliculatus_M_contigs67190_1_1) or (H_canaliculatus_M_contigs21216_1_1) or (H_canaliculatus_M_contigs13991_1_1 and H_canaliculatus_M_contigs1365_1_1) or (H_canaliculatus_M_contigs4431_1_1 and H_canaliculatus_M_contigs476_2_1) or (H_canaliculatus_M_contigs42165_1_1) or (H_canaliculatus_M_contigs67190_1_1 and H_canaliculatus_M_contigs46421_1_1) or (H_canaliculatus_M_contigs8212_2_1 and H_canaliculatus_M_contigs21216_1_1) or (H_canaliculatus_M_contigs4431_1_1) or (H_canaliculatus_M_contigs7814_2_1) or (H_canaliculatus_M_contigs33072_1_1).
- (R)-mevalonate + ATP <=> H+ + (R)-5-phosphomevalonate + ADP in the cytosol. ATP:(R)-mevalonate 5-phosphotransferase, encoded by (H_canaliculatus_M_contigs69607_1_1) or (H_canaliculatus_M_contigs35885_1_1) or (H_canaliculatus_M_contigs35885_1_1 and H_canaliculatus_M_contigs69607_1_1).
- (R)-5-phosphomevalonate + ATP <=> (R)-mevalonate diphosphate + ADP in the cytosol. ATP:(R)-5-phosphomevalonate phosphotransferase, encoded by (H_canaliculatus_M_contigs42848_1_1) or (H_canaliculatus_M_contigs35445_1_3) or (H_canaliculatus_M_contigs35445_1_3 and H_canaliculatus_M_contigs42848_1_1).
- (R)-mevalonate diphosphate + ATP => phosphate + 3-methylbut-3-en-1-yl diphosphate + CO2 + ADP in the cytosol. ATP:(R)-5-diphosphomevalonate carboxy-lyase (dehydrating), encoded by (H_canaliculatus_M_contigs9098_1_1) or (H_canaliculatus_M_contigs64115_1_1 and H_canaliculatus_M_contigs73005_1_1 and H_canaliculatus_M_contigs71447_1_1 and H_canaliculatus_M_contigs12571_1_1) or (H_canaliculatus_M_contigs73005_1_1) or (H_canaliculatus_M_contigs64115_1_1 and H_canaliculatus_M_contigs71447_1_1) or (H_canaliculatus_M_contigs17049_2_1) or (H_canaliculatus_M_contigs9098_1_1 and H_canaliculatus_M_contigs19483_1_1) or (H_canaliculatus_M_contigs64115_1_1) or (H_canaliculatus_M_contigs71447_1_1).
- 3-methylbut-3-en-1-yl diphosphate <=> prenyl diphosphate in the cytosol. Isopentenyl-diphosphate delta3-delta2-isomerase, encoded by (H_canaliculatus_M_contigs64_1_2 and H_canaliculatus_M_contigs17940_1_1 and H_canaliculatus_M_contigs2653_4_1) or (H_canaliculatus_M_contigs19261_1_1) or (H_canaliculatus_M_contigs17940_1_1 and H_canaliculatus_M_contigs2653_4_1) or (H_canaliculatus_M_contigs47745_1_1) or (H_canaliculatus_M_contigs22885_1_1) or (H_canaliculatus_M_contigs10433_1_1) or (H_canaliculatus_M_contigs47745_1_1 and H_canaliculatus_M_contigs47105_1_1 and H_canaliculatus_M_contigs19261_1_1) or (H_canaliculatus_M_contigs47745_1_1 and H_canaliculatus_M_contigs19261_1_1) or (H_canaliculatus_M_contigs2653_4_1) or (H_canaliculatus_M_contigs47105_1_1).